GMP biosynthesis in Helicobacter magdeburgensis

Class: Purine metabolism. Proteins placed by automatic annotation (unreviewed entries).

Sub-pathway: GMP from XMP (L-Gln route)
Step 1 of 1: GMP synthase (glutamine-hydrolyzing) (EC 6.3.5.2). Genes: guaA (LS74_009480, A0A4U8SWJ9)
  XMP + L-glutamine + ATP + H2O = GMP + L-glutamate + AMP + diphosphate + 2 H(+) [RHEA:11680]
